Glycolysis/gluconeogenesis in Neisseria macacae ATCC 33926
Subsystem of AGORA2 Neisseria macacae ATCC 33926, a genome-scale metabolic model of Neisseria macacae ATCC 33926, version 2.01. It holds 25 reactions and 30 genes.
Reactions are grouped by the subsystem they have in other AGORA2 strains.

reaction | equation | compartment | EC | gene rule | PMID
ALCD2x: alcohol dehydrogenase (ethanol) | Ethanol + NAD+ <=> Acetaldehyde + H+ + NADH | cytoplasm | 1.1.1.1, 1.1.1.71 | g.28897.CDS.884 or g.28897.CDS.512 or g.28897.CDS.2347 or g.28897.CDS.2347 or g.28897.CDS.884 or g.28897.CDS.512 | -
ALDD2x: Aldehyde Dehydrogenase (Acetaldehyde, NAD) | Acetaldehyde + H2O + NAD+ => Acetate + 2 H+ + NADH | cytoplasm | 1.2.1.3, 1.2.1.5 | g.28897.CDS.546 | -
ALDD8x: aldehyde dehydrogenase D glyceraldehyde NAD | D-Glyceraldehyde + H2O + NAD+ => D-glycerate + 2 H+ + NADH | cytoplasm | - | g.28897.CDS.546 | -
ENO: Enolase | D-Glycerate 2-phosphate <=> H2O + Phosphoenolpyruvate | cytoplasm | 4.2.1.11 | 997348.4.1510_3.peg or 997348.4.817_3.peg | -
PYK: Pyruvate Kinase | ADP + H+ + Phosphoenolpyruvate => ATP + Pyruvate | cytoplasm | 2.7.1.40 | 997348.4.10_36.peg | -
LDH_L: L-Lactate Dehydrogenase | L-lactate + NAD+ <=> H+ + NADH + Pyruvate | cytoplasm | 1.1.1.27 | g.28897.CDS.1611 or g.28897.CDS.1652 or g.28897.CDS.2718 or g.28897.CDS.2718 or g.28897.CDS.1611 or g.28897.CDS.1652 | -
PPS: phosphoenolpyruvate synthase | ATP + H2O + Pyruvate => AMP + 2 H+ + Phosphoenolpyruvate + phosphate | cytoplasm | 2.7.9.2 | g.28897.CDS.370 | -
HEX1: Hexokinase (D-Glucose:ATP) | ATP + D-glucose => ADP + D-Glucose 6-phosphate + H+ | cytoplasm | 2.7.1.1, 2.7.1.2 | g.28897.CDS.932 | -
G6PI: alpha-D-Glucose 6-phosphate ketol-isomerase | D-Glucose 6-phosphate <=> beta-D-glucose 6-phosphate | cytoplasm | 5.3.1.9 | g.28897.CDS.137 or g.28897.CDS.414 | -
G6PI3: beta-D-Glucose 6-phosphate ketol-isomerase | beta-D-glucose 6-phosphate <=> D-Fructose 6-phosphate | cytoplasm | 5.3.1.9 | g.28897.CDS.137 or g.28897.CDS.414 | -
PFK: Phosphofructokinase | ATP + D-Fructose 6-phosphate => ADP + D-Fructose 1,6-bisphosphate + H+ | cytoplasm | 2.7.1.11 | - | -
FBA: Fructose-Bisphosphate Aldolase | D-Fructose 1,6-bisphosphate <=> Dihydroxyacetone phosphate + Glyceraldehyde 3-phosphate | cytoplasm | 4.1.2.13 | 997348.4.2308_5.peg | -
TPI: Triose-Phosphate Isomerase | Dihydroxyacetone phosphate <=> Glyceraldehyde 3-phosphate | cytoplasm | 5.3.1.1 | 997348.4.318_45.peg | -
GAPD: Glyceraldehyde-3-Phosphate Dehydrogenase | Glyceraldehyde 3-phosphate + NAD+ + phosphate <=> 3-Phospho-D-glyceroyl phosphate + H+ + NADH | cytoplasm | 1.2.1.12, 1.2.1.59 | 997348.4.2217_11.peg | -
GAPD_NADP: D-Glyceraldehyde-3-phosphate:NADP+ oxidoreductase(phosphorylating) | Glyceraldehyde 3-phosphate + NADP+ + phosphate <=> 3-Phospho-D-glyceroyl phosphate + H+ + NADPH | cytoplasm | 1.2.1.13, 1.2.1.59 | 997348.4.423_15.peg | -
PGK: Phosphoglycerate Kinase | 3-Phospho-D-glycerate + ATP <=> 3-Phospho-D-glyceroyl phosphate + ADP | cytoplasm | 2.7.2.3 | 997348.4.2498_30.peg | -
FBP: Fructose-Bisphosphatase | D-Fructose 1,6-bisphosphate + H2O => D-Fructose 6-phosphate + phosphate | cytoplasm | 3.1.3.11 | 997348.4.1796_8.peg | -
PGI: Glucose-6-Phosphate Isomerase | D-Glucose 6-phosphate <=> D-Fructose 6-phosphate | cytoplasm | 5.3.1.9 | 997348.4.431_27.peg or 997348.4.708_27.peg | -
PGMT2: phosphoglucomutase | beta D-Glucose 1-phosphate <=> beta-D-glucose 6-phosphate | cytoplasm | 5.4.2.2 | g.28897.CDS.2202 or g.28897.CDS.2202 | -
PGMT: Phosphoglucomutase | D-Glucose 1-phosphate <=> D-Glucose 6-phosphate | cytoplasm | 5.4.2.2, 5.4.2.5, 5.4.2.8 | g.28897.CDS.1056 or g.28897.CDS.2202 | -
HEXb: ATPD-glucose 6-phosphotransferase | ATP + beta D-glucose => ADP + beta-D-glucose 6-phosphate + H+ | cytoplasm | 2.7.1.1 | g.28897.CDS.932 | -
PDHbr: pyruvate dehydrogenase (dihydrolipoamide) reversible | S-Acetyldihydrolipoamide + CoA <=> Acetyl-CoA + dihydrolipoamide | cytoplasm | 2.3.1.12 | g.28897.CDS.1917 | -
PDHc: pyruvate dehydrogenase (dihydrolipoamide dehydrogenase) | dihydrolipoamide + NAD+ => H+ + lipoamide + NADH | cytoplasm | 1.8.1.4 | g.28897.CDS.1988 or g.28897.CDS.2577 or g.28897.CDS.1929 | -
PFK_2: Phosphofructokinase | ATP + D-Tagatose 6-phosphate => ADP + H+ + D-Tagatose 1,6-biphosphate | cytoplasm | 2.7.1.11 | g.28897.CDS.1704 | -
PGM: Phosphoglycerate Mutase | D-Glycerate 2-phosphate <=> 3-Phospho-D-glycerate | cytoplasm | 5.4.2.1, 5.4.2.11, 5.4.2.12 | 997348.4.949_33.peg | -